Organism: Paenibacillus catalpae. Proteins placed by automatic annotation (unreviewed entries).

Sub-pathway: D-ribose 5-phosphate from D-ribulose 5-phosphate (non-oxidative stage)
Step 1 of 1: ribose-5-phosphate isomerase (EC 5.3.1.6). Genes: rpiA (SAMN05216378_5145, A0A1I2FZ23)
  aldehydo-D-ribose 5-phosphate = D-ribulose 5-phosphate [RHEA:14657]

Sub-pathway: D-glyceraldehyde 3-phosphate and beta-D-fructose 6-phosphate from D-ribose 5-phosphate and D-xylulose 5-phosphate (non-oxidative stage)
Step 2 of 3: transaldolase (EC 2.2.1.2). Genes: tal (SAMN05216378_3057, A0A1I2ADL0), tal (SAMN05216378_5157, A0A1I2FZT4)
  D-sedoheptulose 7-phosphate + D-glyceraldehyde 3-phosphate = D-erythrose 4-phosphate + beta-D-fructose 6-phosphate [RHEA:17053]

Sub-pathway: D-ribulose 5-phosphate from D-glucose 6-phosphate (oxidative stage)
Step 1 of 3: glucose-6-phosphate dehydrogenase (NADP(+)) (EC 1.1.1.49); glucose-6-phosphate dehydrogenase [NAD(P)(+)] (EC 1.1.1.363). Genes: zwf (SAMN05216378_2979, A0A1I2A9K2), zwf (SAMN05216378_5155, A0A1I2G161)
  D-glucose 6-phosphate + NADP(+) = 6-phospho-D-glucono-1,5-lactone + NADPH + H(+) [RHEA:15841]
Step 3 of 3: phosphogluconate dehydrogenase (NADP(+)-dependent, decarboxylating) (EC 1.1.1.44). Genes: SAMN05216378_0212 (A0A1I1SUB1), SAMN05216378_0645 (A0A1I1TRC9)
  6-phospho-D-gluconate + NADP(+) = D-ribulose 5-phosphate + CO2 + NADPH [RHEA:10116]

Pathway: pentose phosphate pathway (carbohydrate degradation) in Paenibacillus catalpae.
